Exchange and demand reactions in Sanguibacter marinus DSM 19083
Subsystem of EMBL GEMs Sanguibacter marinus DSM 19083, a genome-scale metabolic model of Sanguibacter marinus DSM 19083. It holds 131 reactions.

Boundary reactions, extracellular space, both ways: D-Glucose; H2O; H+; Bicarbonate; 2-Phosphoglycolate; L-Leucine; 3 Hydroxyphenylacetic acid; L-alanine-D-glutamate-meso-2,6-diaminoheptanedioate; Chloride; Dextrin; Starch; L-Arabinose; Alpha-L-Arabinan (3 subunits); Acetaldehyde; Choline; N-Acetylneuraminate; Phosphate; R Acetoin; Acetyl-cystine-bimane; Ammonium; Adenine; L-Malate; D-Alanyl-D-alanine; L-Asparagine; D-Alanine; L-Glutamine; L-Threonine; L-Arginine; Cys-Gly; Maltose; N-Acetyl-D-glucosamine(anhydrous)N-Acetylmuramic acid; D Arabinose; Fe3+; L-Lysine; Ornithine; L-Aspartate; Arsenite; Arsenate; Potassium; L-Proline; Cellobiose; Bimane; R R 2 3 Butanediol; Benzoate; Calcium; Citrate; Magnesium; Mn2+; Co2+; Zinc; Succinate; Formate; CO2; Cu2+; O2; L-Glutamate; Decanoate (n-C10:0); Dodecanoate (n-C12:0); Deoxyribose; Ethanolamine; Ethanol; H2; Fe2+; Fumarate; Beta D-Galactose; D-Galactarate; D-Gluconate; D Gluconate; D-Glucarate; D-Glucuronate; Beta-1,3/1,4-glucan (Barley, n=6, Glc beta1->3,4 Glc); Beta-1,3/1,4-glucan (Barley, n=4, Glc beta1->3,4 Glc); Glycerol 3-phosphate; Glycine betaine; Glycogen; Glycerol; Guanine; Carbonic acid; Hydrogen sulfide; Protoheme; 4-Hydroxyphenylacetate; Hypoxanthine; Hexanoate (n-C6:0); Taurine; Indole 3 acetaldehyde; L-Idonate; L-Isoleucine; Myo-Inositol; Alpha L Arabinan; Lactose; L-Lactate; Laminaribiose; Maltoheptaose; D-Mannose 1-phosphate; D-Mannose 6-phosphate; Two linked disacharide pentapeptide murein units (uncrosslinked, middle of chain); Two disacharide linked murein units, pentapeptide crosslinked tetrapeptide (A2pm->D-ala) (middle of chain); Two disacharide linked murein units, pentapeptide corsslinked tripeptide (A2pm->A2pm) (middle of chain); Three linked disacharide pentapeptide murein units (uncrosslinked, middle of chain); Three disacharide linked murein units (pentapeptide crosslinked tetrapeptide (A2pm->D-ala) tetrapeptide corsslinked tetrapeptide (A2pm->D-ala)) (middle of chain); L-Methionine; Undecaprenyl-diphospho-N-acetylmuramoyl-(N-acetylglucosamine)-L-ala-D-glu-meso-2,6-diaminopimeloyl-D-ala-D-ala; Undecaprenyl diphosphate; Nitrite; UMP; Nitrate; Undecaprenyl diphosphate galactose-rhamnose-mannose-abequose-acetyl; Octanoate (n-C8:0); Phenylacetic acid; Putrescine; Sulfate; L-Valine; Raffinose; Spermidine; D-Ribose; Salmochelin-S4-Fe-III; Salmochelin-S4; D-Sorbitol; Sucrose; Thiamin; Trehalose; Thiosulfate; Uracil; Xanthosine; Xylan (12 backbone units, 3 glcur side chain); Xylan (4 backbone units, 1 glcur side chain); Xylan (8 backbone units, 2 glcur side chain); Xylotriose; D-Xylose; Xylobiose.
Boundary reactions, cytosol, leaves the system: Siroheme.